L-tryptophan biosynthesis in Mycobacterium avium subsp. hominissuis

Class: Amino-acid biosynthesis. Proteins placed by automatic annotation (unreviewed entries).

Sub-pathway: L-tryptophan from chorismate
Step 1 of 5: anthranilate synthase (EC 4.1.3.27). Genes: trpE (DFS55_10730, A0A3B6X8S1)
  chorismate + L-glutamine = anthranilate + pyruvate + L-glutamate + H(+) [RHEA:21732]
Step 2 of 5: anthranilate phosphoribosyltransferase (EC 2.4.2.18). Genes: trpD (DFS55_14880, A0A3B6XAM6)
  N-(5-phospho-beta-D-ribosyl)anthranilate + diphosphate = 5-phospho-alpha-D-ribose 1-diphosphate + anthranilate [RHEA:11768]
Step 3 of 5: phosphoribosylanthranilate isomerase (EC 5.3.1.24); 1-(5-phosphoribosyl)-5-[(5-phosphoribosylamino)methylideneamino]imidazole-4-carboxamide isomerase (EC 5.3.1.16). Genes: priA (DFS55_10700, A0A3B6X712)
  N-(5-phospho-beta-D-ribosyl)anthranilate = 1-(2-carboxyphenylamino)-1-deoxy-D-ribulose 5-phosphate [RHEA:21540]
  1-(5-phospho-beta-D-ribosyl)-5-[(5-phospho-beta-D-ribosylamino)methylideneamino]imidazole-4-carboxamide = 5-[(5-phospho-1-deoxy-D-ribulos-1-ylimino)methylamino]-1-(5-phospho-beta-D-ribosyl)imidazole-4-carboxamide [RHEA:15469]
Step 4 of 5: indole-3-glycerol-phosphate synthase (EC 4.1.1.48). Genes: trpC (DFS55_10740, A0A2A3LE25)
  1-(2-carboxyphenylamino)-1-deoxy-D-ribulose 5-phosphate + H(+) = (1S,2R)-1-C-(indol-3-yl)glycerol 3-phosphate + CO2 + H2O [RHEA:23476]
Step 5 of 5: tryptophan synthase (EC 4.2.1.20). Genes: trpB (DFS55_10745, A0A2A3LEL8), trpA (DFS55_10750, A0A3B6X719)
  (1S,2R)-1-C-(indol-3-yl)glycerol 3-phosphate + L-serine = D-glyceraldehyde 3-phosphate + L-tryptophan + H2O [RHEA:10532]
